Organism: Cucumis sativus
Source: PlantRegMap
Method: promoter scan with the factor's binding motif, no further support

Genes with the motif in their promoter (277):
Cucsa.013630 Cucsa.134300 Cucsa.179880 Cucsa.362730 Cucsa.185500 Cucsa.078330 Cucsa.021690 Cucsa.298390 Cucsa.362120 Cucsa.007230 Cucsa.132390 Cucsa.176260 Cucsa.241930 Cucsa.198460 Cucsa.072990 Cucsa.055410 Cucsa.236620 Cucsa.164830 Cucsa.133380 Cucsa.057880 Cucsa.286760 Cucsa.300720 Cucsa.144310 Cucsa.113080 Cucsa.206990
Cucsa.240580 Cucsa.166120 Cucsa.341230 Cucsa.112590 Cucsa.112210 Cucsa.112760 Cucsa.302660 Cucsa.104050 Cucsa.360870 Cucsa.120740 Cucsa.251690 Cucsa.147780 Cucsa.342110 Cucsa.089410 Cucsa.098350 Cucsa.013870 Cucsa.119150 Cucsa.254080 Cucsa.216330 Cucsa.307940 Cucsa.130700 Cucsa.286250 Cucsa.120840 Cucsa.118980 Cucsa.068910
Cucsa.292700 Cucsa.121570 Cucsa.181100 Cucsa.218210 Cucsa.152110 Cucsa.394430 Cucsa.299580 Cucsa.302970 Cucsa.085560 Cucsa.044850 Cucsa.349860 Cucsa.293960 Cucsa.334860 Cucsa.320810 Cucsa.365100 Cucsa.059930 Cucsa.201930 Cucsa.253600 Cucsa.142490 Cucsa.026530 Cucsa.284520 Cucsa.322080 Cucsa.254060 Cucsa.096890 Cucsa.060610
Cucsa.124620 Cucsa.112220 Cucsa.193970 Cucsa.219280 Cucsa.187710 Cucsa.164290 Cucsa.086250 Cucsa.104820 Cucsa.392790 Cucsa.096660 Cucsa.391950 Cucsa.002600 Cucsa.363560 Cucsa.285290 Cucsa.311770 Cucsa.387870 Cucsa.174100 Cucsa.081200 Cucsa.048140 Cucsa.012830 Cucsa.307450 Cucsa.059740 Cucsa.200410 Cucsa.253750 Cucsa.248350
Cucsa.255520 Cucsa.100460 Cucsa.088990 Cucsa.083340 Cucsa.105490 Cucsa.241680 Cucsa.032090 Cucsa.002330 Cucsa.027780 Cucsa.023230 Cucsa.087680 Cucsa.066200 Cucsa.252450 Cucsa.385630 Cucsa.322930 Cucsa.043240 Cucsa.256010 Cucsa.298370 Cucsa.337340 Cucsa.176300 Cucsa.291590 Cucsa.114720 Cucsa.232450 Cucsa.260170 Cucsa.250110
Cucsa.048190 Cucsa.045650 Cucsa.215270 Cucsa.189430 Cucsa.284380 Cucsa.378870 Cucsa.136300 Cucsa.197120 Cucsa.111310 Cucsa.089080 Cucsa.397870 Cucsa.251600 Cucsa.365400 Cucsa.012180 Cucsa.283910 Cucsa.235610 Cucsa.272160 Cucsa.153110 Cucsa.359420 Cucsa.164810 Cucsa.182150 Cucsa.250290 Cucsa.303790 Cucsa.004690 Cucsa.352870
Cucsa.257030 Cucsa.029590 Cucsa.075660 Cucsa.346070 Cucsa.155460 Cucsa.024100 Cucsa.195650 Cucsa.286590 Cucsa.308570 Cucsa.041880 Cucsa.366460 Cucsa.341400 Cucsa.284370 Cucsa.130720 Cucsa.102340 Cucsa.032490 Cucsa.081160 Cucsa.049610 Cucsa.349360 Cucsa.058900 Cucsa.112040 Cucsa.094440 Cucsa.090750 Cucsa.132540 Cucsa.310960
Cucsa.236470 Cucsa.207280 Cucsa.163150 Cucsa.120360 Cucsa.368500 Cucsa.256000 Cucsa.242610 Cucsa.142740 Cucsa.170060 Cucsa.306730 Cucsa.029940 Cucsa.083830 Cucsa.322470 Cucsa.384970 Cucsa.172480 Cucsa.228250 Cucsa.098830 Cucsa.359010 Cucsa.356660 Cucsa.010960 Cucsa.043630 Cucsa.397620 Cucsa.255450 Cucsa.387920 Cucsa.321830
Cucsa.356340 Cucsa.119080 Cucsa.258040 Cucsa.061630 Cucsa.132800 Cucsa.304720 Cucsa.142810 Cucsa.050810 Cucsa.117880 Cucsa.065310 Cucsa.104230 Cucsa.385700 Cucsa.338440 Cucsa.042020 Cucsa.174440 Cucsa.240350 Cucsa.310280 Cucsa.256390 Cucsa.048240 Cucsa.142150 Cucsa.292860 Cucsa.275760 Cucsa.201280 Cucsa.128560 Cucsa.245790
Cucsa.197760 Cucsa.022130 Cucsa.338710 Cucsa.323800 Cucsa.166420 Cucsa.104170 Cucsa.176250 Cucsa.219180 Cucsa.180080 Cucsa.232580 Cucsa.148410 Cucsa.042040 Cucsa.249620 Cucsa.009180 Cucsa.072930 Cucsa.133270 Cucsa.218340 Cucsa.044840 Cucsa.054550 Cucsa.099670 Cucsa.283820 Cucsa.119700 Cucsa.234810 Cucsa.306860 Cucsa.048160
Cucsa.134690 Cucsa.388630 Cucsa.198410 Cucsa.275680 Cucsa.060090 Cucsa.326070 Cucsa.378650 Cucsa.167020 Cucsa.165040 Cucsa.374230 Cucsa.319790 Cucsa.119020 Cucsa.098030 Cucsa.264040 Cucsa.234370 Cucsa.097180 Cucsa.306490 Cucsa.137050 Cucsa.395810 Cucsa.358620 Cucsa.359020 Cucsa.283640 Cucsa.181010 Cucsa.341520 Cucsa.236500
Cucsa.100030 Cucsa.160130

Regulon: Cucsa.352410 targets
